Lipoprotein biosynthesis (diacylglyceryl transfer) in Mycoplasmopsis bovirhinis

Class: Protein modification. Proteins placed by automatic annotation (unreviewed entries).

Member: phosphatidylglycerol--prolipoprotein diacylglyceryl transferase (EC 2.5.1.145). Genes: lgt (NCTC10118_00387, A0A224AXV6)
  L-cysteinyl-[prolipoprotein] + a 1,2-diacyl-sn-glycero-3-phospho-(1'-sn-glycerol) = an S-1,2-diacyl-sn-glyceryl-L-cysteinyl-[prolipoprotein] + sn-glycerol 1-phosphate + H(+) [RHEA:56712]
